Pathway: Apoptosis - Acinonyx jubatus (cheetah)
KEGG pathway aju04210
Organism: Acinonyx jubatus (cheetah) (Eukaryotes > Animals > Mammals > Carnivora)
Derived from the reference map by orthology, which does not show that the pathway is active here.
Class: Cellular Processes > Cell growth and death

Apoptosis is a genetically programmed process for the elimination of damaged or redundant cells by activation of caspases (aspartate-specific cysteine proteases). The onset of apoptosis is controlled by numerous interrelating processes. The 'extrinsic' pathway involves stimulation of members of the tumor necrosis factor (TNF) receptor subfamily, such as TNFRI, CD95/Fas or TRAILR (death receptors), located at the cell surface, by their specific ligands, such as TNF-alpha, FasL or TRAIL, respectively. The 'intrinsic' pathway is activated mainly by non-receptor stimuli, such as DNA damage, ER stress, metabolic stress, UV radiation or growth-factor deprivation. The central event in the 'intrinsic' pathway is the mitochondrial outer membrane permeabilization (MOMP), which leads to the release of cytochrome c. These two pathways converge at the level of effector caspases, such as caspase-3 and caspase-7. The third major pathway is initiated by the constituents of cytotoxic granules (e.g. Perforin and Granzyme B) that are released by CTLs (cytotoxic T-cells) and NK (natural killer) cells. Granzyme B, similarly to the caspases, cleaves its substrates after aspartic acid residues, suggesting that this protease has the ability to activate members of the caspase family directly. It is the balance between the pro-apoptotic and anti-apoptotic signals that eventually determines whether cells will undergo apoptosis, survive or proliferate. TNF family of ligands activates anti-apoptotic or cell-survival signals as well as apoptotic signals. NGF and Interleukin-3 promotes the survival, proliferation and differentiation of neurons or hematopoietic cells, respectively. Withdrawal of these growth factors leads to cell death, as described above.

Interactions and regulation (reference wiring, genes placed by orthology):
* Key: -> activation, -| inhibition, => induced expression, =| repressed expression, --- binding, -+- dissociation, ..> indirect effect, -/- lost interaction, ... state change.
* TNFSF10 -> 106982854 [TNFRSF10A_B]
* 106982854 [TNFRSF10A_B] -> FADD
* FADD -> CASP8; CASP10
* CASP10 -> BID
* CASP8 -> 106983648 [CASP6]; CASP3; CASP7; BID
* 106983648 [CASP6] -| LMNA/LMNB2/LMNB1; ACTG1/ACTB
* CASP7 -| PARP1 group (PARP1, PARP2, PARP4, PARP3); ACTG1/ACTB
* CASP3 -| SPTAN1; PARP1 group; DFFA; ACTG1/ACTB
* FASLG -> FAS
* FAS -> FADD; DAXX
* DAXX -> MAP3K5
* MAP3K5 -> MAPK9/MAPK10/MAPK8 (phosphorylation)
* MAPK9/MAPK10/MAPK8 -| BCL2L1; BCL2 (phosphorylation)
* MAPK9/MAPK10/MAPK8 -> BID
* MAPK9/MAPK10/MAPK8 -> BAD; JUN; FOS (phosphorylation)
* BAD -| BCL2
* BCL2 -| BAX; BAK1
* BCL2L1 -| BAX; BAK1
* FOS => TP53; FAS; FASLG; BCL2L11; HRK
* JUN => TP53; FAS; FASLG; BCL2L11; HRK
* CFLAR -| CASP8; CASP10
* the complex of TRAF2 + ERN1 -> MAP3K5
* EIF2AK3 phosphorylates EIF2S1
* EIF2S1 -> ATF4
* ATF4 => DDIT3
* DDIT3 -| BCL2L1; BCL2 (indirect effect)
* Calcium cation -> CAPN1/CAPN2
* CAPN1/CAPN2 -> 106976502 [CASP12]
* 106976502 [CASP12] -> CASP3; CASP7
* 106987873 [GZMB]/106987852 [GZMB] -| TUBA1B group (TUBA1B, TUBA8, TUBAL3, TUBA4A, 128313779 [TUBA], 106969285 [TUBA], 106972801 [TUBA], 106983635 [TUBA], 106969284 [TUBA]); MCL1; LMNA/LMNB2/LMNB1; PARP1 group; DFFA
* 106987873 [GZMB]/106987852 [GZMB] -> CASP3; CASP7; CASP8; BID
* TNF -> TNFRSF1A
* TNFRSF1A -> the complex of FADD + TRADD; the complex of TRAF2 + RIPK1 + TRADD
* the complex of FADD + TRADD -> CASP8; CASP10
* TRAF2 -> DAB2IP; MAP3K14
* DAB2IP -> MAP3K5
* MAP3K14 -> CHUK/IKBKB/IKBKG (phosphorylation)
* CHUK/IKBKB/IKBKG phosphorylates NFKBIA
* NFKBIA -+- NFKB1/RELA
* NFKB1/RELA => PTPN13; CFLAR; BIRC2 group (BIRC2, XIAP, BIRC5, 106976507 [BIRC2_3]); GADD45B/GADD45A/GADD45G; TRAF1/TRAF2; BCL2L1; BCL2A1
* the complex of CASP2 + PIDD1 -> BID
* CTSB group (CTSB, CTSC, CTSD, CTSF, CTSH, CTSK, CTSO, CTSS, CTSW, CTSZ, 106971460 [CTSL], 106971464 [CTSL], 106971491 [CTSL], 106971473 [CTSL], 113596115 [CTSL], 106971463 [CTSL], 113596116 [CTSL], 106971474 [CTSL], 106971459 [CTSL]) -| BCL2L1; BCL2; BIRC2 group
* CTSB group -> BID
* BIRC2 group -| CASP9; CASP3; CASP7
* CASP9 -| PARP1 group
* CASP9 -> 106983648 [CASP6]; CASP3; CASP7
* MCL1 -| BCL2L11
* BCL2L11 -| BCL2L1; BCL2
* BCL2L11 -> BAX
* DIABLO -| BIRC2 group
* SEPTIN4/113592650 [SEPT4] -| BIRC2 group
* HTRA2 -| BIRC2 group
* ATM -> TP53 (phosphorylation)
* TP53 => BAK1; BAX; PIDD1; BID; APAF1; FAS; 106982854 [TNFRSF10A_B]; BBC3; PMAIP1
* PMAIP1 -| BCL2; BCL2L1
* BBC3 -| BCL2; BCL2L1
* 106973875 [CYC] group (106973875 [CYC], 128316364 [CYC], 106982840 [CYC], 106986613 [CYC]) -> CASP9
* 106973875 [CYC] group --- APAF1
* APAF1 -> CASP9
* NGF -> NTRK1
* NTRK1 -> PIK3CD group (PIK3CD, PIK3CB, PIK3CA, PIK3R1, PIK3R3, PIK3R2); HRAS/KRAS/NRAS (indirect effect)
* HRAS/KRAS/NRAS -> RAF1
* RAF1 -> MAP2K1/MAP2K2 (phosphorylation)
* MAP2K1/MAP2K2 -> MAPK3/MAPK1 (phosphorylation)
* MAPK3/MAPK1 => BCL2 (indirect effect)
* PIK3CD group -> Phosphatidylinositol-3,4,5-trisphosphate
* Phosphatidylinositol-3,4,5-trisphosphate -> PDPK1
* PDPK1 -> AKT2/AKT3/AKT1 (phosphorylation)
* AKT2/AKT3/AKT1 -| BAD (phosphorylation)
* AKT2/AKT3/AKT1 -> CHUK/IKBKB/IKBKG (phosphorylation)
* IL3 -> IL3RA/CSF2RB
* IL3RA/CSF2RB -> HRAS/KRAS/NRAS
* IL3RA/CSF2RB -> PIK3CD group (indirect effect)

Genes:
* TNFSF10 (106990055): tumor necrosis factor ligand superfamily member 10 [K04721]
* 106982854: tumor necrosis factor receptor superfamily member 10A/B [K04722]
* FASLG (106979842): tumor necrosis factor ligand superfamily member 6 [K04389]
* FAS (106980953): tumor necrosis factor receptor superfamily member 6 [K04390]
* FADD (106982870): FAS-associated death domain protein [K02373]
* TNF (106983958): tumor necrosis factor superfamily, member 2 [K03156]
* TNFRSF1A (106965450): tumor necrosis factor receptor superfamily member 1A [K03158]
* TRADD (106971422): tumor necrosis factor receptor type 1-associated DEATH domain protein [K03171]
* CFLAR (106987988): CASP8 and FADD-like apoptosis regulator isoform X1 [K04724]
* CASP8 (106987995): caspase-8 [K04398; EC 3.4.22.61]
* CASP10 (106987987): caspase-10 isoform X1 [K04400; EC 3.4.22.63]
* 106983648: caspase-6 isoform X1 [K04396; EC 3.4.22.59]
* CASP3 (106979326): caspase-3 isoform X3 [K02187; EC 3.4.22.56]
* CASP7 (106974123): caspase-7 [K04397; EC 3.4.22.60]
* BID (106968455): BH3 interacting domain death agonist [K04726]
* BAX (106988699): apoptosis regulator BAX [K02159]
* BAK1 (106976101): Bcl-2 homologous antagonist/killer [K14021]
* DIABLO (106967598): diablo IAP-binding mitochondrial protein [K10522]
* SEPTIN4 (106989946): septin-4 isoform X1 [K16943]
* 113592650: serine/arginine repetitive matrix protein 1 isoform X1 [K16943]
* HTRA2 (106988577): serine protease HTRA2, mitochondrial [K08669; EC 3.4.21.108]
* 106973875: cytochrome c [K08738]
* 128316364: cytochrome c [K08738]
* 106982840: cytochrome c [K08738]
* 106986613: cytochrome c [K08738]
* APAF1 (106973746): apoptotic protease-activating factor [K02084]
* CASP9 (106975594): caspase-9 isoform X1 [K04399; EC 3.4.22.62]
* PRF1 (106967198): perforin-1 [K07818]
* 106987873: mast cell protease 1A-like isoform X1 [K01353; EC 3.4.21.79]
* 106987852: granzyme B(G,H)-like [K01353; EC 3.4.21.79]
* 128313779: tubulin alpha-3 chain [K07374]
* TUBA1B (106969282): tubulin alpha-1B chain [K07374]
* 106969285: tubulin alpha-1C chain isoform X1 [K07374]
* TUBA8 (106968459): tubulin alpha-8 chain [K07374]
* 106972801: LOW QUALITY PROTEIN: tubulin alpha-8 chain [K07374]
* 106983635: tubulin alpha-3 chain [K07374]
* TUBAL3 (106988132): tubulin alpha chain-like 3 isoform X2 [K07374]
* TUBA4A (106970047): tubulin alpha-4A chain [K07374]
* 106969284: tubulin alpha-1A chain [K07374]
* MCL1 (106986653): induced myeloid leukemia cell differentiation protein Mcl-1 isoform X1 [K02539]
* ACTG1 (106987399): actin, cytoplasmic 2 [K05692]
* ACTB (106984514): actin, cytoplasmic 1 [K05692]
* SPTAN1 (106966268): spectrin alpha chain, non-erythrocytic 1 isoform X1 [K06114]
* LMNA (106981532): lamin A/C [K12641]
* LMNB2 (106989696): LOW QUALITY PROTEIN: lamin-B2 [K07611]
* LMNB1 (106970739): lamin-B1 [K07611]
* PARP1 (106968624): poly [ADP-ribose] polymerase 1 isoform X1 [K24070; EC 2.4.2.30]
* PARP2 (106971396): poly [ADP-ribose] polymerase 2 isoform X1 [K10798, K28005; EC 2.4.2.-, 2.4.2.30]
* PARP4 (106979809): protein mono-ADP-ribosyltransferase PARP4 [K10798; EC 2.4.2.-]
* PARP3 (106987012): protein mono-ADP-ribosyltransferase PARP3 [K10798; EC 2.4.2.-]
* DFFA (106984923): DNA fragmentation factor subunit alpha isoform X1 [K02310]
* DFFB (106975297): DNA fragmentation factor subunit beta isoform X1 [K02311; EC 3.-.-.-]
* ENDOG (106966261): endonuclease G, mitochondrial [K01173]
* AIFM1 (106981569): apoptosis-inducing factor 1, mitochondrial isoform X1 [K04727; EC 1.-.-.-]
* ERN1 (106978670): serine/threonine-protein kinase/endoribonuclease IRE1 isoform X1 [K08852; EC 2.7.11.1, 3.1.26.-]
* TRAF2 (106989490): TNF receptor-associated factor 2 isoform X1 [K03173; EC 2.3.2.27]
* ITPR1 (106978946): inositol 1,4,5-triphosphate receptor type 1 [K04958]
* ITPR2 (106968786): inositol 1,4,5-triphosphate receptor type 2 [K04959]
* ITPR3 (106976077): inositol 1,4,5-triphosphate receptor type 3 [K04960]
* CAPN1 (106971147): calpain-1 catalytic subunit [K01367; EC 3.4.22.52]
* CAPN2 (106983173): calpain-2 catalytic subunit isoform X1 [K03853; EC 3.4.22.53]
* 106976502: caspase-12-like isoform X1 [K04741; EC 3.4.22.-]
* EIF2AK3 (106978143): eukaryotic translation initiation factor 2-alpha kinase 3 isoform X1 [K08860; EC 2.7.11.1]
* EIF2S1 (106971552): eukaryotic translation initiation factor 2 subunit 1 [K03237]
* ATF4 (106979942): cyclic AMP-dependent transcription factor ATF-4 [K04374]
* DDIT3 (106975861): DNA damage-inducible transcript 3 protein [K04452]
* CTSB (106975817): cathepsin B isoform X3 [K01363; EC 3.4.22.1]
* CTSC (106967745): dipeptidyl peptidase 1 isoform X1 [K01275; EC 3.4.14.1]
* CTSD (106971074): cathepsin D [K01379; EC 3.4.23.5]
* CTSF (106971117): cathepsin F [K01373; EC 3.4.22.41]
* CTSH (106988474): pro-cathepsin H isoform X1 [K01366; EC 3.4.22.16]
* CTSK (106979872): cathepsin K [K01371; EC 3.4.22.38]
* 106971460: procathepsin L-like [K01365; EC 3.4.22.15]
* 106971464: procathepsin L-like isoform X1 [K01365; EC 3.4.22.15]
* 106971491: procathepsin L [K01365; EC 3.4.22.15]
* 106971473: procathepsin L-like [K01365; EC 3.4.22.15]
* 113596115: procathepsin L-like isoform X2 [K01365; EC 3.4.22.15]
* 106971463: procathepsin L [K01365; EC 3.4.22.15]
* 113596116: LOW QUALITY PROTEIN: procathepsin L-like [K01365; EC 3.4.22.15]
* 106971474: procathepsin L-like [K01365; EC 3.4.22.15]
* 106971459: LOW QUALITY PROTEIN: procathepsin L-like [K01365; EC 3.4.22.15]
* CTSO (106982439): cathepsin O isoform X1 [K01374; EC 3.4.22.42]
* CTSS (106979853): cathepsin S isoform X1 [K01368; EC 3.4.22.27]
* CTSW (106971131): cathepsin W isoform X1 [K08569; EC 3.4.22.-]
* CTSZ (106969919): cathepsin Z [K08568; EC 3.4.18.1]
* 106976507: baculoviral IAP repeat-containing protein 3-like [K16060]
* BIRC2 (106976508): baculoviral IAP repeat-containing protein 2 [K16060]
* XIAP (106972832): E3 ubiquitin-protein ligase XIAP [K04725; EC 2.3.2.27]
* BIRC5 (106981916): baculoviral IAP repeat-containing protein 5 isoform X1 [K08731]
* BCL2L11 (106976034): bcl-2-like protein 11 isoform X6 [K16341]
* BCL2L1 (106986010): Bcl-2-like 1 (apoptosis regulator Bcl-X) [K04570]
* BCL2 (106985187): apoptosis regulator Bcl-2 [K02161]
* DAXX (106976080): death domain-associated protein 6 [K02308]
* RIPK1 (106976163): receptor-interacting serine/threonine-protein kinase 1 [K02861; EC 2.7.11.1]
* DAB2IP (106986610): disabled homolog 2-interacting protein isoform X4 [K19901]
* MAP3K5 (106983673): mitogen-activated protein kinase kinase kinase 5 isoform X1 [K04426; EC 2.7.11.25]
* MAPK9 (106969894): mitogen-activated protein kinase 9 isoform X1 [K04440; EC 2.7.11.24]
* MAPK10 (106970668): mitogen-activated protein kinase 10 isoform X3 [K04440; EC 2.7.11.24]
* MAPK8 (106989581): mitogen-activated protein kinase 8 isoform X1 [K04440; EC 2.7.11.24]
* BAD (106981699): Bcl-2-antagonist of cell death [K02158]
* JUN (106974986): transcription factor AP-1 [K04448]
* FOS (106974355): protein c-Fos [K04379]
* TP53 (106972437): tumor protein p53 [K04451]
* HRK (113595095): activator of apoptosis harakiri [K02512]
* MAP3K14 (106988147): mitogen-activated protein kinase kinase kinase 14 [K04466; EC 2.7.11.25]
* CHUK (106966935): inhibitor of nuclear factor kappa-B kinase subunit alpha isoform X1 [K04467; EC 2.7.11.10]
* IKBKB (106990012): inhibitor of nuclear factor kappa-B kinase subunit beta isoform X1 [K07209; EC 2.7.11.10]
* IKBKG (106988817): inhibitor of nuclear factor kappa-B kinase subunit gamma [K07210]
* NFKBIA (106965509): NF-kappa-B inhibitor alpha [K04734]
* NFKB1 (106984704): nuclear factor NF-kappa-B p105 subunit [K02580]
* RELA (106971136): transcription factor p65 [K04735]
* PTPN13 (106970662): tyrosine-protein phosphatase non-receptor type 13 isoform X2 [K02374]
* GADD45B (106989693): growth arrest and DNA damage-inducible protein GADD45 beta [K04402]
* GADD45A (106985200): growth arrest and DNA damage-inducible protein GADD45 alpha [K04402]
* GADD45G (113594268): growth arrest and DNA damage-inducible protein GADD45 gamma [K04402]
* TRAF1 (106986638): TNF receptor-associated factor 1 isoform X1 [K03172]
* BCL2A1 (106988491): bcl-2-related protein A1 [K02162]
* ATM (106983963): serine-protein kinase ATM isoform X1 [K04728; EC 2.7.11.1]
* PIDD1 (106988898): p53-induced death domain-containing protein 1 isoform X2 [K10130]
* BBC3 (106973568): bcl-2-binding component 3 [K10132]
* PMAIP1 (106978896): phorbol-12-myristate-13-acetate-induced protein 1 [K10131]
* CASP2 (106980767): caspase-2 isoform X1 [K02186; EC 3.4.22.55]
* NGF (106969645): nerve growth factor, beta [K02582]
* NTRK1 (106988854): high affinity nerve growth factor receptor [K03176; EC 2.7.10.1]
* IL3 (113604567): interleukin-3 [K04736]
* IL3RA (113597168): LOW QUALITY PROTEIN: interleukin-3 receptor subunit alpha [K04737]
* CSF2RB (106981032): cytokine receptor common subunit beta [K04738]
* PIK3CD (106984896): phosphatidylinositol 4,5-bisphosphate 3-kinase catalytic subunit delta isoform isoform X1 [K00922; EC 2.7.1.153]
* PIK3CB (106984265): phosphatidylinositol 4,5-bisphosphate 3-kinase catalytic subunit beta isoform isoform X1 [K00922; EC 2.7.1.153]
* PIK3CA (106973880): phosphatidylinositol 4,5-bisphosphate 3-kinase catalytic subunit alpha isoform [K00922; EC 2.7.1.153]
* PIK3R1 (106976917): phosphatidylinositol 3-kinase regulatory subunit alpha isoform X2 [K02649]
* PIK3R3 (106973297): LOW QUALITY PROTEIN: phosphatidylinositol 3-kinase regulatory subunit gamma [K02649]
* PIK3R2 (106969150): phosphatidylinositol 3-kinase regulatory subunit beta [K02649]
* PDPK1 (106978772): 3-phosphoinositide-dependent protein kinase 1 isoform X5 [K06276; EC 2.7.11.1]
* AKT2 (106979622): RAC-beta serine/threonine-protein kinase isoform X1 [K04456; EC 2.7.11.1]
* AKT3 (106975558): RAC-gamma serine/threonine-protein kinase isoform X2 [K04456; EC 2.7.11.1]
* AKT1 (106985046): RAC-alpha serine/threonine-protein kinase [K04456; EC 2.7.11.1]
* HRAS (106987957): GTPase HRas isoform X1 [K02833]
* KRAS (106968778): GTPase KRas isoform X1 [K07827]
* NRAS (106969596): GTPase NRas [K07828]
* RAF1 (106977129): RAF proto-oncogene serine/threonine-protein kinase isoform X1 [K04366; EC 2.7.11.1]
* MAP2K1 (106980282): dual specificity mitogen-activated protein kinase kinase 1 isoform X2 [K04368; EC 2.7.12.2]
* MAP2K2 (106975474): dual specificity mitogen-activated protein kinase kinase 2 [K04369; EC 2.7.12.2]
* MAPK3 (106969232): mitogen-activated protein kinase 3 isoform X2 [K04371; EC 2.7.11.24]
* MAPK1 (106990008): mitogen-activated protein kinase 1 [K04371; EC 2.7.11.24]

Compounds on the reference map, across all species:
Hydrogen peroxide; Calcium cation; Sphingosine; Phosphatidylinositol-3,4,5-trisphosphate

Related pathways:
* MAPK signaling pathway; Calcium signaling pathway; NF-kappa B signaling pathway; p53 signaling pathway; Protein processing in endoplasmic reticulum; PI3K-Akt signaling pathway; Natural killer cell mediated cytotoxicity; TNF signaling pathway
